A KEGG organism pathway
Organism: Mycolicibacterium smegmatis MC2 155 (Prokaryotes > Bacteria > Actinomycetota > Mycolicibacterium)
Derived from the reference map by orthology, which does not show that the pathway is active here.

Genes:
* MSMEG_0182
* MSMEG_3407
* MSMEG_5658
* MSMEG_6858

Name of this pathway: Biosynthesis of enediyne antibiotics - Mycolicibacterium smegmatis MC2 155
KEGG pathway msm01059
Class: Metabolism > Metabolism of terpenoids and polyketides

Enediyne natural products are potent antitumor antibiotics produced by a variety of Actinomycetes. Enediyne has a unique structure consisting of three building blocks: aromatic, sugar and enediyne core. The enediyne core contains two acetylenic groups conjugated to a double bond in a 9- or 10-membered ring, and it is synthesized by an iterative type I polyketide synthase and other tailoring proteins. The 10-membered enediyne such as calicheamicin also contains an allylic trisulfide group, which acts as a trigger for diradical formation. This diagram shows the biosynthesis of C-1027, maduropeptin, neocarzinostatin, kedarcidin and calicheamicin. Some aromatic moieties are synthesized via iterative type I polyketide synthases, and others are derived from chorismate and aromatic amino acids such as tyrosine and azatyrosine. Finally, the aromatic and sugar building blocks are attached to the enediyne core by acyltransferases, condensation enzymes and glucosyltransferases.
